Organism: Methylophilales bacterium HTCC2181. Proteins placed by automatic annotation (unreviewed entries).

Sub-pathway: glycine from L-threonine
Step 1 of 2: L-threonine 3-dehydrogenase (EC 1.1.1.103). Genes: tdh (MB2181_05145, A0P7C6)
  L-threonine + NAD(+) = (2S)-2-amino-3-oxobutanoate + NADH + H(+) [RHEA:13161]
Step 2 of 2: glycine C-acetyltransferase (EC 2.3.1.29). Genes: kbl (MB2181_05150, A0P7C7)
  glycine + acetyl-CoA = (2S)-2-amino-3-oxobutanoate + CoA [RHEA:20736]

Pathway: L-threonine degradation via oxydo-reductase pathway (amino-acid degradation) in Methylophilales bacterium HTCC2181.
